# Teichoic acid biosynthesis - Flavihumibacter fluvii
KEGG pathway flc00552
Organism: Flavihumibacter fluvii (Prokaryotes > Bacteria > Bacteroidota > Flavihumibacter)
Genes are placed on KEGG's reference pathway by orthology. The organism may not use every step.
Class: Metabolism > Glycan biosynthesis and metabolism

Teichoic acids (TAs) are a class of cell surface glycopolymers found in the cell wall of Gram-positive bacteria. They are anionic polymers consisting of glycerol phosphate (GroP) or ribitol phosphate (RboP) repeat units linked by phosphodiester bonds. There are two types of teichoic acids: wall teichoic acid (WTA), which is attached to peptidoglycan by a disaccharide linkage unit, and lipoteichoic acid (LTA), which is attached to the plasma membrane by the Glc-DAG anchor. The repat units of both WTA and LTA may further be modified by glycosyl residues and/or D-alanine esters, generating structural variations.

## Reactions
- di-trans,poly-cis-Undecaprenyl diphosphate => di-trans,poly-cis-Undecaprenyl phosphate. di-trans,poly-cis-Undecaprenyl diphosphate + H2O <=> di-trans,poly-cis-Undecaprenyl phosphate + Orthophosphate (R05627, EC 3.6.1.27). Catalysed by undecaprenyl-diphosphatase: KJS93_20800.
- N-Acetyl-alpha-D-glucosaminyl-diphospho-ditrans,octacis-undecaprenol + UDP-N-acetyl-D-mannosamine => N-Acetyl-beta-D-mannosaminyl-(1->4)-N-acetyl-alpha-D-glucosaminyl-diphospho-ditrans,octacis-undecaprenol. UDP-N-acetyl-D-mannosamine + N-Acetyl-alpha-D-glucosaminyl-diphospho-ditrans,octacis-undecaprenol <=> N-Acetyl-beta-D-mannosaminyl-(1->4)-N-acetyl-alpha-D-glucosaminyl-diphospho-ditrans,octacis-undecaprenol + UDP (R06129, EC 2.4.1.187). Catalysed by N-acetylglucosaminyldiphosphoundecaprenol N-acetyl-beta-D-mannosaminyltransferase: KJS93_08880.
